A KEGG organism pathway
Organism: Thioclava litoralis (Prokaryotes > Bacteria > Alphaproteobacteria > Thioclava)
Projected from a reference pathway through KEGG orthologs, so not all of it need apply to this organism.
Only part of this genome's gene assignments is listed here.

Reactions
  L-Tyrosine => L-Tyrosyl-tRNA(Tyr). ATP + L-Tyrosine + tRNA(Tyr) <=> AMP + Diphosphate + L-Tyrosyl-tRNA(Tyr) (R02918, EC 6.1.1.1). Catalysed by tyrosyl-tRNA synthetase: tyrS (RPE78_13485).
  L-Alanine => L-Alanyl-tRNA. ATP + L-Alanine + tRNA(Ala) <=> AMP + Diphosphate + L-Alanyl-tRNA (R03038, EC 6.1.1.7). Catalysed by alanyl-tRNA synthetase: alaS (RPE78_11515).
  L-Arginine => L-Arginyl-tRNA(Arg). ATP + L-Arginine + tRNA(Arg) <=> AMP + Diphosphate + L-Arginyl-tRNA(Arg) (R03646, EC 6.1.1.19). Catalysed by arginyl-tRNA synthetase: argS (RPE78_01160).
  L-Asparaginyl-tRNA(Asn) => L-Aspartyl-tRNA(Asn). L-Asparaginyl-tRNA(Asn) + L-Glutamate + Orthophosphate + ADP <=> L-Aspartyl-tRNA(Asn) + L-Glutamine + ATP + H2O (R04212, EC 6.3.5.6). Catalysed by aspartyl-tRNA(Asn)/glutamyl-tRNA(Gln) amidotransferase subunit A: RPE78_09080; aspartyl-tRNA(Asn)/glutamyl-tRNA(Gln) amidotransferase subunit B: gatB (RPE78_01320); aspartyl-tRNA(Asn)/glutamyl-tRNA(Gln) amidotransferase subunit C: gatC (RPE78_10030).
  L-Cysteine => L-Cysteinyl-tRNA(Cys). ATP + L-Cysteine + tRNA(Cys) <=> AMP + Diphosphate + L-Cysteinyl-tRNA(Cys) (R03650, EC 6.1.1.16). Catalysed by cysteinyl-tRNA synthetase: cysS (RPE78_11530).
  Glutaminyl-tRNA => L-Glutamyl-tRNA(Gln). Glutaminyl-tRNA + L-Glutamate + Orthophosphate + ADP <=> L-Glutamyl-tRNA(Gln) + L-Glutamine + ATP + H2O (R03905, EC 6.3.5.7). Catalysed by aspartyl-tRNA(Asn)/glutamyl-tRNA(Gln) amidotransferase subunit A: RPE78_09080; aspartyl-tRNA(Asn)/glutamyl-tRNA(Gln) amidotransferase subunit B: gatB; aspartyl-tRNA(Asn)/glutamyl-tRNA(Gln) amidotransferase subunit C: gatC.
  Glycine => Glycyl-tRNA(Gly). ATP + Glycine + tRNA(Gly) <=> AMP + Diphosphate + Glycyl-tRNA(Gly) (R03654, EC 6.1.1.14). Catalysed by glycyl-tRNA synthetase alpha chain: RPE78_02345; glycyl-tRNA synthetase beta chain: glyS (RPE78_02335).
  L-Histidine => L-Histidyl-tRNA(His). ATP + L-Histidine + tRNA(His) <=> AMP + Diphosphate + L-Histidyl-tRNA(His) (R03655, EC 6.1.1.21). Catalysed by histidyl-tRNA synthetase: hisS (RPE78_03155).
  L-Isoleucine => L-Isoleucyl-tRNA(Ile). ATP + L-Isoleucine + tRNA(Ile) <=> AMP + Diphosphate + L-Isoleucyl-tRNA(Ile) (R03656, EC 6.1.1.5). Catalysed by isoleucyl-tRNA synthetase: ileS (RPE78_10285).
  L-Leucine => L-Leucyl-tRNA. ATP + L-Leucine + tRNA(Leu) <=> AMP + Diphosphate + L-Leucyl-tRNA (R03657, EC 6.1.1.4). Catalysed by leucyl-tRNA synthetase: leuS (RPE78_06565).
  L-Methionine => L-Methionyl-tRNA. ATP + L-Methionine + tRNA(Met) <=> AMP + Diphosphate + L-Methionyl-tRNA (R03659, EC 6.1.1.10). Catalysed by methionyl-tRNA synthetase: metG (RPE78_04400).
  L-Methionyl-tRNA + 10-Formyltetrahydrofolate <=> Tetrahydrofolate + N-Formylmethionyl-tRNA (R03940, EC 2.1.2.9). Catalysed by methionyl-tRNA formyltransferase: fmt (RPE78_05145).
  L-Phenylalanine => L-Phenylalanyl-tRNA(Phe). ATP + L-Phenylalanine + tRNA(Phe) <=> AMP + Diphosphate + L-Phenylalanyl-tRNA(Phe) (R03660, EC 6.1.1.20). Catalysed by phenylalanyl-tRNA synthetase alpha chain: pheS (RPE78_05340); phenylalanyl-tRNA synthetase beta chain: pheT (RPE78_05325).
  L-Serine => L-Seryl-tRNA(Ser). ATP + L-Serine + tRNA(Ser) <=> AMP + Diphosphate + L-Seryl-tRNA(Ser) (R03662, EC 6.1.1.11). Catalysed by seryl-tRNA synthetase: serS (RPE78_10650).
  L-Threonine => L-Threonyl-tRNA(Thr). ATP + L-Threonine + tRNA(Thr) <=> AMP + Diphosphate + L-Threonyl-tRNA(Thr) (R03663, EC 6.1.1.3). Catalysed by threonyl-tRNA synthetase: thrS (RPE78_01940), thrS (RPE78_18215).
  L-Tryptophan => L-Tryptophanyl-tRNA(Trp). ATP + L-Tryptophan + tRNA(Trp) <=> AMP + Diphosphate + L-Tryptophanyl-tRNA(Trp) (R03664, EC 6.1.1.2). Catalysed by tryptophanyl-tRNA synthetase: trpS (RPE78_08600).
  L-Aspartate => L-Aspartyl-tRNA(Asp). tRNA(Asp) + L-Aspartate + ATP <=> L-Aspartyl-tRNA(Asp) + Diphosphate + AMP (R05577, EC 6.1.1.12). Catalysed by aspartyl-tRNA synthetase: aspS (RPE78_08735).
  L-Glutamate => L-Glutamyl-tRNA(Glu). tRNA(Glu) + L-Glutamate + ATP <=> L-Glutamyl-tRNA(Glu) + Diphosphate + AMP (R05578, EC 6.1.1.17). Catalysed by glutamyl-tRNA synthetase: gltX (RPE78_02750), gltX (RPE78_11035).
  L-Serine => L-Seryl-tRNA(Sec). ATP + L-Serine + tRNA(Sec) <=> AMP + Diphosphate + L-Seryl-tRNA(Sec) (R08218, EC 6.1.1.11). Catalysed by seryl-tRNA synthetase: serS.

Other genes on the map
  RPE78_05055: tRNA-Ile [K14227]

The pathway described above: Aminoacyl-tRNA biosynthesis - Thioclava litoralis
KEGG pathway tlb00970
Class: Genetic Information Processing > Translation
